Cationic antimicrobial peptide (CAMP) resistance - Anaerotignum propionicum
KEGG pathway cpro01503
Organism: Anaerotignum propionicum (Prokaryotes > Bacteria > Clostridia > Anaerotignum)
Derived from the reference map by orthology, which does not show that the pathway is active here.
Class: Human Diseases > Drug resistance: antimicrobial

Interactions and regulation (reference wiring, genes placed by orthology):
  Key: -> activation, -| inhibition, => induced expression, =| repressed expression, --- binding, -+- dissociation, ..> indirect effect, -/- lost interaction, ... state change.
  mdtA/ttgG/bepF --- swrC_1/mdtC/swrC_2

Genes:
  amiB (CPRO_01620): N-acetylmuramoyl-L-alanine amidase AmiB precursor [K01448; EC 3.5.1.28]
  lytC_1 (CPRO_03360): N-acetylmuramoyl-L-alanine amidase LytC precursor [K01448; EC 3.5.1.28]
  lytC_2 (CPRO_09480): N-acetylmuramoyl-L-alanine amidase LytC precursor [K01448; EC 3.5.1.28]
  cwlD (CPRO_29310): germination-specific N-acetylmuramoyl-L-alanine amidase precursor [K01448; EC 3.5.1.28]
  hhoB (CPRO_06820): putative serine protease HhoB precursor [K04771; EC 3.4.21.107]
  htrB (CPRO_09190): serine protease Do-like HtrB [K04771; EC 3.4.21.107]
  mdtA (CPRO_16050): multidrug resistance protein MdtA precursor [K03585]
  ttgG (CPRO_19040): toluene efflux pump periplasmic linker protein TtgG precursor [K03585]
  bepF (CPRO_29960): efflux pump periplasmic linker BepF [K03585]
  swrC_1 (CPRO_16040): swarming motility protein SwrC [K18138]
  mdtC (CPRO_19030): multidrug resistance protein MdtC [K18138]
  swrC_2 (CPRO_29970): swarming motility protein SwrC [K18138]
